(S)-3-hydroxy-3-methylglutaryl-CoA degradation in Rhinolophus ferrumequinum

Class: Metabolic intermediate metabolism. Proteins placed by automatic annotation (unreviewed entries).

Sub-pathway: acetoacetate from (S)-3-hydroxy-3-methylglutaryl-CoA
Step 1 of 1: hydroxymethylglutaryl-CoA lyase (EC 4.1.3.4). Genes: HMGCL (A0A671DMT1), HMGCLL1 (A0A671E4J7)
  (3S)-3-hydroxy-3-methylglutaryl-CoA = acetoacetate + acetyl-CoA [RHEA:24404]
